AGORA2 Alcaligenes faecalis NBIB 017: Thiamine metabolism
Organism: Alcaligenes faecalis NBIB 017
7 reactions and 11 genes.

- 5-amino-1-(5-phospho-D-ribosyl)imidazole + H2O => 4-Amino-5-hydroxymethyl-2-methylpyrimidine + glycolaldehyde + 0.5 O2 + phosphate in the cytosol. 4-amino-5-hydroxymethyl-2-methylpyrimidine synthetase, encoded by Alcaligenes_faecalis_NBIB_017__.RAST.CDS.3210. MetaNetX MNXR80464.
- 4-Amino-5-hydroxymethyl-2-methylpyrimidine + ATP => 4-Amino-2-methyl-5-phosphomethylpyrimidine + ADP + H+ in the cytosol. hydroxymethylpyrimidine kinase (ATP) (EC 2.7.1.49), encoded by Alcaligenes_faecalis_NBIB_017__.RAST.CDS.1841 or Alcaligenes_faecalis_NBIB_017__.RAST.CDS.629 or Alcaligenes_faecalis_NBIB_017__.RAST.CDS.3226. MetaNetX MNXR2985.
- 4-Amino-2-methyl-5-phosphomethylpyrimidine + ATP => 2-Methyl-4-amino-5-hydroxymethylpyrimidine diphosphate + ADP in the cytosol. phosphomethylpyrimidine kinase (EC 2.7.4.7), encoded by Alcaligenes_faecalis_NBIB_017__.RAST.CDS.1841 or Alcaligenes_faecalis_NBIB_017__.RAST.CDS.629 or Alcaligenes_faecalis_NBIB_017__.RAST.CDS.3226. MetaNetX MNXR69768.
- 2-Methyl-4-amino-5-hydroxymethylpyrimidine diphosphate + 4-Methyl-5-(2-phosphoethyl)-thiazole + H+ => Diphosphate + Thiamin monophosphate in the cytosol. thiamine-phosphate diphosphorylase (EC 2.5.1.3), encoded by Alcaligenes_faecalis_NBIB_017__.RAST.CDS.3225. MetaNetX MNXR55960.
- ATP + Thiamin monophosphate => ADP + Thiamine diphosphate in the cytosol. thiamine-phosphate kinase (EC 2.7.4.16), encoded by Alcaligenes_faecalis_NBIB_017__.RAST.CDS.3097.
- 5-amino-1-(5-phospho-D-ribosyl)imidazole + H2O + NAD+ => 4-Amino-2-methyl-5-phosphomethylpyrimidine + 2 Formate + 3 H+ + NADH in the cytosol. 4-amino-2-methyl-5-phosphomethylpyrimidine synthetase, no gene assigned. MetaNetX MNXR68362.
- ATP + L-cysteine + 1-deoxy-D-xylulose 5-phosphate + L-tyrosine => 4-Hydroxy-benzyl alcohol + 4-Methyl-5-(2-phosphoethyl)-thiazole + L-alanine + AMP + CO2 + H2O + H+ + Diphosphate in the cytosol. thiazole phosphate synthesis, encoded by unknown gene and Alcaligenes_faecalis_NBIB_017__.RAST.CDS.2089 and unknown gene and (Alcaligenes_faecalis_NBIB_017__.RAST.CDS.1806 or Alcaligenes_faecalis_NBIB_017__.RAST.CDS.677) and Alcaligenes_faecalis_NBIB_017__.RAST.CDS.628 and Alcaligenes_faecalis_NBIB_017__.RAST.CDS.2394. MetaNetX MNXR69971.

Genes: Alcaligenes_faecalis_NBIB_017__.RAST.CDS.3210, Alcaligenes_faecalis_NBIB_017__.RAST.CDS.1841, Alcaligenes_faecalis_NBIB_017__.RAST.CDS.629, Alcaligenes_faecalis_NBIB_017__.RAST.CDS.3226, Alcaligenes_faecalis_NBIB_017__.RAST.CDS.2089, Alcaligenes_faecalis_NBIB_017__.RAST.CDS.1806, Alcaligenes_faecalis_NBIB_017__.RAST.CDS.677, Alcaligenes_faecalis_NBIB_017__.RAST.CDS.628, Alcaligenes_faecalis_NBIB_017__.RAST.CDS.2394, Alcaligenes_faecalis_NBIB_017__.RAST.CDS.3097, Alcaligenes_faecalis_NBIB_017__.RAST.CDS.3225